RNA biosynthesis > RNA polymerase II-dependent transcription > RNA polymerase-II phosphorylation/dephosphorylation > CTDK-I protein kinase complex
Oryza sativa Kitaake, MapMan bin assignment (PLAZA 5.0)

Identifier: 15.3.2.1
Parent bin: RNA biosynthesis > RNA polymerase II-dependent transcription > RNA polymerase-II phosphorylation/dephosphorylation
Child terms with annotated genes: RNA biosynthesis > RNA polymerase II-dependent transcription > RNA polymerase-II phosphorylation/dephosphorylation > CTDK-I protein kinase complex > catalytic component CDKC-1/CTK1 (3); RNA biosynthesis > RNA polymerase II-dependent transcription > RNA polymerase-II phosphorylation/dephosphorylation > CTDK-I protein kinase complex > T-class cyclin regulatory component (2)

RNA biosynthesis > RNA polymerase II-dependent transcription > RNA polymerase-II phosphorylation/dephosphorylation > CTDK-I protein kinase complex > catalytic component CDKC-1/CTK1 (3):
OsKitaake05g147900, OsKitaake01g478700, OsKitaake08g174700

RNA biosynthesis > RNA polymerase II-dependent transcription > RNA polymerase-II phosphorylation/dephosphorylation > CTDK-I protein kinase complex > T-class cyclin regulatory component (2):
OsKitaake11g038400, OsKitaake12g130400
